Organism: Danio rerio

Inferred computationally, by protein orthology, from the curated human pathway; names of forms and residue numbers follow that pathway's proteins.

Steps:

1. p-IRF7:p-IRF7 translocates to the nucleus
Inputs: p-2S-IRF7:p-2S-IRF7 [cytosol]
Outputs: 2xp-S477,S479-IRF7 [nucleoplasm]
Where:
  p-2S-IRF7:p-2S-IRF7 = complex of 2 phospho-irf7
  phospho-irf7: with O-phospho-L-serine at 477, O-phospho-L-serine at 479
  2xp-S477,S479-IRF7 = complex of 2 phospho-irf7
Evidence (PubMed): 20043992, 20696886, 11073981
Follows, from another pathway: Dimerization of p-IRF7

Participating genes (1): irf7

Name of the pathway: DEx/H-box helicases activate type I IFN and inflammatory cytokines production
Reactome R-DRE-3134963

Part of: Cytosolic sensors of pathogen-associated DNA

Evidence (PubMed): 20696886